Glycogen metabolism in Leptidea sinapis

Class: Glycan biosynthesis. Proteins placed by automatic annotation (unreviewed entries).

Other members. Genes: LSINAPIS_LOCUS4719 (A0A5E4Q3W0), LSINAPIS_LOCUS13439 (A0A5E4QYE0)
